# RNA processing > organelle machinery > pre-RNA splicing > mitochondrial RNA splicing > splicing factor (MTL1)

Organism: Glycine max
Source: MapMan bin assignment (MapMan store resource 533)

Genes assigned to this bin (1):
- LOC100780564 (pentatricopeptide repeat-containing protein At5g64320, mitochondrial)

Identifier: 16.6.1.2.17
Parent bin: RNA processing > organelle machinery > pre-RNA splicing > mitochondrial RNA splicing
